rosmarinic acid biosynthesis I

Organism: Catharanthus roseus
Source: CroseusCyc enzyme list, placed on PMN pathways by enzyme name (computationally predicted pathway/genome database)

Reactions in order:
1. L-phenylalanine => trans-cinnamate + ammonium (EC 4.3.1.25, 4.3.1.24; PHENYLALANINE-AMMONIA-LYASE-RXN)
   enzyme: phenylalanine ammonia-lyase, encoded by CRO_130683, CRO_126857, CRO_111356
2. H+ + trans-cinnamate + dioxygen + NADPH => H2O + NADP+ + 4-coumarate (EC 1.14.13.11; TRANS-CINNAMATE-4-MONOOXYGENASE-RXN)
   enzyme: cinnamate 4-hydroxylase, encoded by CRO_108216, CRO_133910
3. 4-coumarate + coenzyme A + ATP => (E)-4-coumaroyl-CoA + AMP + diphosphate (EC 6.2.1.12; 4-COUMARATE--COA-LIGASE-RXN)
   enzyme: 4-coumarate--CoA ligase, encoded by CRO_103111, CRO_131289, CRO_110289, CRO_101191
4. (R+)-3-(4-hydroxyphenyl)lactate + (E)-4-coumaroyl-CoA => 4-coumaroyl-4'-hydroxyphenyllactate + coenzyme A (EC 2.3.1.-; RXN-7626)
   no enzyme is linked to this step in the database
5. 4-coumaroyl-4'-hydroxyphenyllactate + a reduced [NADPH-hemoprotein reductase] + dioxygen => 4-coumaroyl-3',4'-dihydroxyphenyllactate + an oxidized [NADPH-hemoprotein reductase] + H2O (EC 1.14.14.-; RXN-7630)
   no enzyme is linked to this step in the database
6. 4-coumaroyl-3',4'-dihydroxyphenyllactate + a reduced [NADPH-hemoprotein reductase] + dioxygen => rosmarinate + an oxidized [NADPH-hemoprotein reductase] + H2O (EC 1.14.14.-; RXN-7631)
   no enzyme is linked to this step in the database
7. 4-coumaroyl-4'-hydroxyphenyllactate + a reduced [NADPH-hemoprotein reductase] + dioxygen => caffeoyl-4'-hydroxyphenyllactate + an oxidized [NADPH-hemoprotein reductase] + H2O (EC 1.14.14.-; RXN-7628)
   no enzyme is linked to this step in the database
   follows step 4
8. caffeoyl-4'-hydroxyphenyllactate + a reduced [NADPH-hemoprotein reductase] + dioxygen => rosmarinate + an oxidized [NADPH-hemoprotein reductase] + H2O (EC 1.14.14.-; RXN-7629)
   no enzyme is linked to this step in the database
9. L-tyrosine + 2-oxoglutarate <=> 3-(4-hydroxyphenyl)pyruvate + L-glutamate (EC 2.6.1.1, 2.6.1.57, 2.6.1.5, 2.6.1.27; TYROSINE-AMINOTRANSFERASE-RXN)
   enzyme: tyrosine aminotransferase, encoded by CRO_112337, CRO_126993, CRO_119496, CRO_118846, CRO_118847, CRO_128479, CRO_107631, CRO_125226
10. 3-(4-hydroxyphenyl)pyruvate + NAD(P)H + H+ => (R+)-3-(4-hydroxyphenyl)lactate + NAD(P)+ (EC 1.1.1.237; 1.1.1.222-RXN)
   enzyme: (R+)-3-(4-hydroxyphenyl)lactate:NADP+ oxidoreductase, encoded by CRO_122618, CRO_122619, CRO_122620

Genes (20): CRO_130683, CRO_126857, CRO_111356, CRO_108216, CRO_133910, CRO_103111, CRO_131289, CRO_110289, CRO_101191, CRO_112337, CRO_126993, CRO_119496, CRO_118846, CRO_118847, CRO_128479, CRO_107631, CRO_125226, CRO_122618, CRO_122619, CRO_122620

Identifier: PWY-5048
Pathway class: Rosmarinate Biosynthesis
Part of: superpathway of rosmarinic acid biosynthesis
Linked pathways: L-tyrosine -> rosmarinic acid biosynthesis II -> L-tyrosine biosynthesis II
Expected taxonomic range: Tracheophyta
Expected taxonomic range: Tracheophyta
References: PMID 12482446, 12721853, 16133208, 11943155, 5484678, 15284489

Summary (from the reference record of this pathway):
General background: Rosmarinic acid (RA) is an ester of caffeic acid and 3,4-dihydrophenyllactic acid and is widely spread in species of the Lamiaceae and Boraginaceae [PMID 12482446] but also occurs in lower plants such as ferns and hornworts [PMID 12721853]. Beside rosmarinic acid its 3'-O-β-glucoside (rosmarinic acid 3'-O-β-glucoside) has been identified in the hornwort Anthoceros agrestis [PMID 16133208] accumulating up to 1% of the cell dry weight. Other rosmarinic acid derivatives of biological importance are lithospermic acid, a conjugate of rosmarinic acid and caffeic acid, and lithospermic acid B a dimer of rosmarinic acid [PMID 12482446]. The biosynthesis of rosmarinic acid has been extensively studied for two reasons. Rosmarinic acid has been shown to be a useful compound with regard to medicine virtue and as food additive. In addition, RA is considered as a preformed, constitutively accumulated compound involved in the defense against microbes. The other reason was the challenge to unravel the interesting biosynthesis consisting of two parallel biosynthetic pathways that have to be regulated in a coordinated manner [PMID 11943155]. About the pathway: The first report about the biosynthetic route of rosmarinic acid was published in 1970 [PMID 5484678] demonstrating the involvement of two aromatic amino acids, L-tyrosine and L-phenylalanine in the biogenesis of rosmarinate. Since then the entire pathway has been elucidated, mostly in Coleus blumei (syn. Solenostemon scutellarioides - Lamiaceae family) including most of the involved enzymatic steps. Coumaroyl-CoA is one of the essential components being used for the assembly of rosmarinic acid. It is derived from L-phenylalanine in three well characterized enzymatic steps in plants catalyzed by L-phenylalanine-ammonia-lyase (PAL), cinnamic acid 4-hydroxylase (C4H) and 4-coumaric acid-CoA ligase (4CL) (compare phenylpropanoid biosynthesis, initial reactions). Some of those enzymes have been purified from lower plants like hornworts as well [PMID 12721853] indicating that the general biosynthetic route of rosmarinic acid seems to be identical in higher and lower plants. The other metabolic branch contributing to the biosynthesis of RA originates from L-tyrosine resulting in the formation of 4-hydroxyphenyllactate (4HPL). The two moieties of the parallel pathways are connected by rosmarinic acid synthase (RAS) catalyzing a transesterification reaction. The RAS accepted caffeoyl-CoA and 3,4-dihydroxyphenyllactic acid (DHPL) resulting in the formation of rosmarinic acid. It should be noted that only the R(+)-stereoisomer of 3,4-dihydroxyphenyllactic acid is accepted by the RAS. On the other side 4-coumaroyl-CoA and either DHPL or its monohydroxylated isomer, 4-hydroxyphenyllactic acid (pHPL) was converted to their corresponding coumaroyl-hydroxyphenyllactates. The enzymatic capability of RAS and the precedent enzyme hydroxypuruvate reductase [PMID 15284489] to accept different substrates (mono- or dihydroxylated forms of phenyllactates/phenylacetates) prompted the proposition for a potential second biosynthetic route for RA (rosmarinic acid biosynthesis II). The last steps in this pathway are catalyzed by two cytochrome P450 dependent monooxygenases introducing hydroxyl groups to the 3- and 3'-position of 4-coumaroyl-4'-hydroxyphenyllactate [PMID 11943155]. Whereas the 3-hydroxylation of this hydroxycinnamic acid ester has been established the 3'-hydroxylation has yet to be fully characterized.
